Organism: Flavobacterium bomense. Proteins placed by automatic annotation (unreviewed entries).

Sub-pathway: S-adenosyl-L-methionine from L-methionine
Step 1 of 1: methionine adenosyltransferase (EC 2.5.1.6). Genes: metK (EKL98_13550, A0A3S0PGM7)
  L-methionine + ATP + H2O = S-adenosyl-L-methionine + phosphate + diphosphate [RHEA:21080]

Pathway: S-adenosyl-L-methionine biosynthesis (amino-acid biosynthesis) in Flavobacterium bomense.
